# Base excision repair - Citrobacter arsenatis
KEGG pathway cars03410
Organism: Citrobacter arsenatis (Prokaryotes > Bacteria > Enterobacteria > Citrobacter)
Projected from a reference pathway through KEGG orthologs, so not all of it need apply to this organism.
Class: Genetic Information Processing > Replication and repair

## Genes
* xthA (E1B03_11750): exodeoxyribonuclease III [K01142; EC 3.1.11.2]
* E1B03_17745: deoxyribonuclease IV [K01151; EC 3.1.21.2]
* tag (E1B03_25195): DNA-3-methyladenine glycosylase I [K01246; EC 3.2.2.20]
* alkA (E1B03_17145): DNA-3-methyladenine glycosylase 2 [K01247; EC 3.2.2.21]
* ligA (E1B03_19050): NAD-dependent DNA ligase LigA [K01972; EC 6.5.1.2]
* ligB (E1B03_25695): NAD-dependent DNA ligase LigB [K01972; EC 6.5.1.2]
* polA (E1B03_01675): DNA polymerase I [K02335; EC 2.7.7.7]
* mutY (E1B03_22055): A/G-specific adenine glycosylase [K03575; EC 3.2.2.31]
* E1B03_19900: uracil-DNA glycosylase [K03648; EC 3.2.2.27]
* E1B03_22670: G/U mismatch-specific DNA glycosylase [K03649; EC 3.2.2.28]
* E1B03_08670: endonuclease VIII [K05522; EC 3.2.2.-, 4.2.99.18]
* recJ (E1B03_21720): single-stranded-DNA-specific exonuclease RecJ [K07462; EC 3.1.-.-]
* mutM (E1B03_25625): bifunctional DNA-formamidopyrimidine glycosylase/DNA-(apurinic or apyrimidinic site) lyase [K10563; EC 3.2.2.23, 4.2.99.18]
* E1B03_12655: endonuclease III [K10773; EC 3.2.2.-, 4.2.99.18]
